D-alanine biosynthesis in Mediterraneibacter catenae

Class: Amino-acid biosynthesis. Proteins placed by automatic annotation (unreviewed entries).

Sub-pathway: D-alanine from L-alanine
Step 1 of 1: alanine racemase (EC 5.1.1.1). Genes: alr (FNY66_02345, A0A5M9I397)
  L-alanine = D-alanine [RHEA:20249]
